Pathway: Streptomycin biosynthesis - Leeuwenhoekiella palythoae
KEGG pathway lpal00521
Organism: Leeuwenhoekiella palythoae (Prokaryotes > Bacteria > Bacteroidota > Leeuwenhoekiella)
Genes are placed on KEGG's reference pathway by orthology. The organism may not use every step.
Class: Metabolism > Biosynthesis of other secondary metabolites

Streptomycin is an aminocyclitol-aminoglycoside antibiotic produced by Streptomyces griseus. Streptomycin consists of aminocyclitol (streptidine), 6-deoxyhexose (streptose), and N-methyl-L-glucosamine moieties, which are formed by independent biosynthetic pathways. All of the moieties are derived from D-glucose. The streptidine moiety is synthesized via myo-inositol, which is then oxidized at C-1 and transaminated to give scyllo-inosamine. After phosphorylation, the compound is transamidinated by arginine. The same procedure is repeated at the C-3 position. The streptose moiety is made from D-glucose via a dTDP-glucose pathway. The exact biosynthetic route for the N-methyl-L-glucosamine moiety is unknown, though the biosynthetic gene cluster have been proposed.

## dTDP-L-Rha biosynthesis, Glc-1P => dTDP-L-Rha (module M00793, complete in this genome)
Step 1: D-Glucose 1-phosphate => dTDP-glucose. dTTP + D-Glucose 1-phosphate <=> Diphosphate + dTDP-glucose (R02328, EC 2.7.7.24). Catalysed by glucose-1-phosphate thymidylyltransferase: rfbA (LDL79_02825), LDL79_06890.
Step 2: dTDP-glucose => dTDP-4-oxo-6-deoxy-D-glucose. dTDP-glucose <=> dTDP-4-oxo-6-deoxy-D-glucose + H2O (R06513, EC 4.2.1.46). Catalysed by dTDP-glucose 4,6-dehydratase: rfbB (LDL79_02835).
Step 3: dTDP-4-oxo-6-deoxy-D-glucose <=> dTDP-4-dehydro-beta-L-rhamnose (R06514, EC 5.1.3.13). Catalysed by dTDP-4-dehydrorhamnose 3,5-epimerase: rfbC (LDL79_02820).
Step 4: dTDP-4-dehydro-beta-L-rhamnose => dTDP-L-rhamnose. dTDP-L-rhamnose + NADP+ <=> dTDP-4-dehydro-beta-L-rhamnose + NADPH + H+ (R02777, EC 1.1.1.133). Catalysed by dTDP-4-dehydrorhamnose reductase: rfbD (LDL79_02830).

## Further reactions
* D-Glucose => D-Glucose 6-phosphate. ATP + D-Glucose <=> ADP + D-Glucose 6-phosphate (R00299, EC 2.7.1.2). Catalysed by glucokinase: LDL79_02415.

## Compounds on the reference map, across all species
D-Glucose; D-Glucose 6-phosphate; D-Glucose 1-phosphate; myo-Inositol; Streptomycin; dTDP-4-dehydro-beta-L-rhamnose; 2,4,6/3,5-Pentahydroxycyclohexanone; dTDP-glucose; Streptidine 6-phosphate; Streptomycin 6-phosphate; 1-Amino-1-deoxy-scyllo-inositol; Dihydrostreptomycin 6-phosphate; 1-Amino-1-deoxy-scyllo-inositol 4-phosphate; 1-Guanidino-1-deoxy-scyllo-inositol 4-phosphate; 1D-1-Guanidino-3-amino-1,3-dideoxy-scyllo-inositol; dTDP-L-rhamnose; dTDP-L-dihydrostreptose; 1D-myo-Inositol 3-phosphate; 1-Guanidino-1-deoxy-scyllo-inositol; 1D-1-Guanidino-1-deoxy-3-dehydro-scyllo-inositol; O-(1->4)-alpha-L-Dihydrostreptosyl-streptidine 6-phosphate; NDP-N-methyl-L-glucosamine; N1-Amidinostreptamine 6-phosphate; dTDP-4-oxo-6-deoxy-D-glucose

## Modules complete in this genome
* dTDP-L-Rha biosynthesis, Glc-1P => dTDP-L-Rha (M00793)

## Related pathways
* Polyketide sugar unit biosynthesis
